# Porphyrin metabolism - Deinococcus sp. AJ005
KEGG pathway dein00860
Organism: Deinococcus sp. AJ005 (Prokaryotes > Bacteria > Deinococcota > Deinococcus)
The steps and any description are KEGG's general ones. This genome's genes are matched to them by orthology.
Class: Metabolism > Metabolism of cofactors and vitamins

Porphyrins are a group of chemical compounds with the backbone ring structure consisting of four linked pyrrole units. Metal complexes of porphyrins, as well as those of corrinoids with the one-carbon shorter ring structure, play important biological roles. They include iron-containing heme, magnesium-containing chlorophyll, nickel-containing coenzyme F430 and cobalt-containing cobamide (such as vitamin B12 coenzyme) as shown in this map.

## Cobalamin biosynthesis, cobyrinate a,c-diamide => cobalamin (module M00122, complete in this genome)
1) Cob(II)yrinate a,c diamide => Adenosyl cobyrinate a,c diamide. 2 ATP + 2 Cob(II)yrinate a,c diamide + [Reduced NADPH---hemoprotein reductase] <=> 2 Triphosphate + 2 Adenosyl cobyrinate a,c diamide + [Oxidized NADPH---hemoprotein reductase] (R12184, EC 2.5.1.17). Catalysed by cob(I)alamin adenosyltransferase: DAAJ005_12830; cob(I)alamin adenosyltransferase: cobO (DAAJ005_11425).
2) Adenosyl cobyrinate a,c diamide => Adenosyl cobyrinate hexaamide. Adenosyl cobyrinate a,c diamide + 4 L-Glutamine + 4 ATP + 4 H2O <=> Adenosyl cobyrinate hexaamide + 4 L-Glutamate + 4 Orthophosphate + 4 ADP (R05225, EC 6.3.5.10). Catalysed by adenosylcobyric acid synthase: DAAJ005_11450.
3) Adenosyl cobyrinate hexaamide => Adenosyl cobinamide. ATP + Adenosyl cobyrinate hexaamide + (R)-1-Aminopropan-2-ol <=> ADP + Orthophosphate + Adenosyl cobinamide (R07302, EC 6.3.1.10). Catalysed by adenosylcobinamide-phosphate synthase: cobD (DAAJ005_11440).
4) Adenosyl cobinamide => Adenosyl cobinamide phosphate. Adenosyl cobinamide + ATP <=> Adenosyl cobinamide phosphate + ADP (R05221, EC 2.7.1.156). Catalysed by adenosylcobinamide kinase / adenosylcobinamide-phosphate guanylyltransferase: cobU (DAAJ005_11455). Alternatively: Adenosyl cobinamide + GTP <=> Adenosyl cobinamide phosphate + GDP (R06558, EC 2.7.1.156). Catalysed by adenosylcobinamide kinase / adenosylcobinamide-phosphate guanylyltransferase: cobU.
- Alternative to steps 3-4: Adenosyl cobyrinate hexaamide => Adenosyl cobinamide phosphate. Adenosyl cobyrinate hexaamide + D-1-Aminopropan-2-ol O-phosphate + ATP <=> Adenosyl cobinamide phosphate + ADP + Orthophosphate (R06529, EC 6.3.1.10). Catalysed by adenosylcobinamide-phosphate synthase: cobD.
5) Adenosyl cobinamide phosphate => Adenosine-GDP-cobinamide. Adenosyl cobinamide phosphate + GTP <=> Adenosine-GDP-cobinamide + Diphosphate (R05222, EC 2.7.7.62). Catalysed by adenosylcobinamide kinase / adenosylcobinamide-phosphate guanylyltransferase: cobU.
6) New starting compound: Dimethylbenzimidazole => N1-(5-Phospho-alpha-D-ribosyl)-5,6-dimethylbenzimidazole. Nicotinate D-ribonucleotide + Dimethylbenzimidazole <=> Nicotinate + N1-(5-Phospho-alpha-D-ribosyl)-5,6-dimethylbenzimidazole + H+ (R04148, EC 2.4.2.21). Catalysed by nicotinate-nucleotide--dimethylbenzimidazole phosphoribosyltransferase: cobT (DAAJ005_11460).
7) N1-(5-Phospho-alpha-D-ribosyl)-5,6-dimethylbenzimidazole => alpha-Ribazole. N1-(5-Phospho-alpha-D-ribosyl)-5,6-dimethylbenzimidazole + H2O <=> alpha-Ribazole + Orthophosphate (R04594, EC 3.1.3.73). Catalysed by alpha-ribazole phosphatase: DAAJ005_11415.
8) Adenosine-GDP-cobinamide + alpha-Ribazole => Cobamide coenzyme. Cobamide coenzyme + GMP <=> Adenosine-GDP-cobinamide + alpha-Ribazole (R05223, EC 2.7.8.26). Catalysed by adenosylcobinamide-GDP ribazoletransferase: DAAJ005_11410.

## Heme biosynthesis, plants and bacteria, glutamate => heme (module M00121, partly present)
1) L-Glutamate => L-Glutamyl-tRNA(Glu). tRNA(Glu) + L-Glutamate + ATP <=> L-Glutamyl-tRNA(Glu) + Diphosphate + AMP (R05578, EC 6.1.1.17). Catalysed by glutamyl-tRNA synthetase: DAAJ005_06725.
2) L-Glutamyl-tRNA(Glu) => (S)-4-Amino-5-oxopentanoate. L-Glutamyl-tRNA(Glu) + NADPH + H+ <=> (S)-4-Amino-5-oxopentanoate + tRNA(Glu) + NADP+ (R04109, EC 1.2.1.70). Catalysed by glutamyl-tRNA reductase: DAAJ005_10325.
3) (S)-4-Amino-5-oxopentanoate => 5-Aminolevulinate. 5-Aminolevulinate <=> (S)-4-Amino-5-oxopentanoate (R02272, EC 5.4.3.8). Catalysed by glutamate-1-semialdehyde 2,1-aminomutase: hemL (DAAJ005_02720).
4) 5-Aminolevulinate => Porphobilinogen. 2 5-Aminolevulinate <=> Porphobilinogen + 2 H2O (R00036, EC 4.2.1.24). Catalysed by porphobilinogen synthase: hemB (DAAJ005_11605).
5) Porphobilinogen => Hydroxymethylbilane. 4 Porphobilinogen + H2O <=> Hydroxymethylbilane + 4 Ammonia (R00084, EC 2.5.1.61). Catalysed by hydroxymethylbilane synthase: hemC (DAAJ005_06360).
6) Hydroxymethylbilane => Uroporphyrinogen III. Hydroxymethylbilane <=> Uroporphyrinogen III + H2O (R03165, EC 4.2.1.75). Catalysed by uroporphyrinogen-III synthase: DAAJ005_16510; uroporphyrinogen III methyltransferase / synthase: cobA (DAAJ005_12965).
7) Uroporphyrinogen III => Coproporphyrinogen III. Reaction R03197. No gene is listed for this step.
8) Coproporphyrinogen III => Protoporphyrinogen IX. Coproporphyrinogen III + 2 S-Adenosyl-L-methionine <=> Protoporphyrinogen IX + 2 CO2 + 2 L-Methionine + 2 5'-Deoxyadenosine (R06895, EC 1.3.98.3). Catalysed by oxygen-independent coproporphyrinogen III oxidase: DAAJ005_14145.
9) Protoporphyrinogen IX => Protoporphyrin. Reaction R03222 or R09489 or R12605. No gene is listed for this step.
10) Protoporphyrin => Heme. Reaction R00310. No gene is listed for this step.

## Siroheme biosynthesis, glutamyl-tRNA => siroheme (module M00846, partly present)
1) L-Glutamyl-tRNA(Glu) => (S)-4-Amino-5-oxopentanoate. Reaction R04109 (DAAJ005_10325), as in step 2 of module M00121.
2) (S)-4-Amino-5-oxopentanoate => 5-Aminolevulinate. Reaction R02272 (hemL), as in step 3 of module M00121.
3) 5-Aminolevulinate => Porphobilinogen. Reaction R00036 (hemB), as in step 4 of module M00121.
4) Porphobilinogen => Hydroxymethylbilane. Reaction R00084 (hemC), as in step 5 of module M00121.
5) Hydroxymethylbilane => Uroporphyrinogen III. Reaction R03165 (DAAJ005_16510, cobA), as in step 6 of module M00121.
6) Uroporphyrinogen III => Precorrin 2. 2 S-Adenosyl-L-methionine + Uroporphyrinogen III <=> 2 S-Adenosyl-L-homocysteine + Precorrin 2 (R03194, EC 2.1.1.107). Catalysed by uroporphyrinogen III methyltransferase / synthase: cobA.
7) Precorrin 2 => Sirohydrochlorin. Precorrin 2 + NAD+ <=> Sirohydrochlorin + NADH + H+ (R03947, EC 1.3.1.76). Catalysed by precorrin-2 dehydrogenase: DAAJ005_10330.
8) Sirohydrochlorin => Siroheme. Reaction R02864. No gene is listed for this step.

## Further reactions
- Sirohydrochlorin => Cobalt-sirohydrochlorin. Sirohydrochlorin + Cobalt ion <=> Cobalt-sirohydrochlorin + 2 H+ (R05807, EC 4.99.1.3). Catalysed by sirohydrochlorin cobaltochelatase: DAAJ005_04545.
- Siroheme => 12,18-Didecarboxysiroheme. Siroheme <=> 12,18-Didecarboxysiroheme + 2 CO2 (R12000, EC 4.1.1.111). Catalysed by siroheme decarboxylase: DAAJ005_09180.
- Cob(I)yrinate a,c diamide => Adenosyl cobyrinate a,c diamide. Cob(I)yrinate a,c diamide + ATP <=> Adenosyl cobyrinate a,c diamide + Triphosphate (R05220, EC 2.5.1.17). Catalysed by cob(I)alamin adenosyltransferase: DAAJ005_12830; cob(I)alamin adenosyltransferase: cobO.
- Protoporphyrin => Magnesium protoporphyrin. ATP + Protoporphyrin + Magnesium cation + H2O <=> ADP + Orthophosphate + Magnesium protoporphyrin + 2 H+ (R03877, EC 6.6.1.1). Catalysed by magnesium chelatase subunit I: DAAJ005_04570.
- Heme => Heme O. Heme + H2O + trans,trans-Farnesyl diphosphate <=> Heme O + Diphosphate (R07411, EC 2.5.1.141). Catalysed by heme o synthase: DAAJ005_06325.
- Heme O => Heme A. Heme O + H2O + 2 Acceptor <=> Heme A + 2 Reduced acceptor (R07412, EC 1.17.99.9). Catalysed by heme a synthase: DAAJ005_06330.
- Cob(I)alamin => Cobamide coenzyme. ATP + Cob(I)alamin <=> Triphosphate + Cobamide coenzyme (R01492, EC 2.5.1.17). Catalysed by cob(I)alamin adenosyltransferase: DAAJ005_12830; cob(I)alamin adenosyltransferase: cobO.
- Cobinamide => Adenosyl cobinamide. ATP + Cobinamide <=> Triphosphate + Adenosyl cobinamide (R07268, EC 2.5.1.17). Catalysed by cob(I)alamin adenosyltransferase: DAAJ005_12830; cob(I)alamin adenosyltransferase: cobO.

## Modules complete in this genome
- Cobalamin biosynthesis, cobyrinate a,c-diamide => cobalamin (M00122)
